Pathway: Vancomycin resistance - Clostridium botulinum B1 Okra
KEGG pathway cbb01502
Organism: Clostridium botulinum B1 Okra (Prokaryotes > Bacteria > Clostridia > Clostridium)
Genes are placed on KEGG's reference pathway by orthology. The organism may not use every step.
Class: Human Diseases > Drug resistance: antimicrobial

## Interactions and regulation (reference wiring, genes placed by orthology)
  Key: -> activation, -| inhibition, => induced expression, =| repressed expression, --- binding, -+- dissociation, ..> indirect effect, -/- lost interaction, ... state change.
  Vancomycin is linked to CLD_2657 [vanSB]/CLD_0505 [vanSC] (relation type not given)
  CLD_2657 [vanSB]/CLD_0505 [vanSC] -> CLD_2656 [vanRB]/CLD_0386 [vanRC]/CLD_0506 [vanRC] (phosphorylation)
  CLD_2656 [vanRB]/CLD_0386 [vanRC]/CLD_0506 [vanRC] => CLD_0147 [vanY]/CLD_3528 [vanY]

## Genes
  CLD_2657: sensor histidine kinase [K18345; EC 2.7.13.3]
  CLD_0505: sensor protein VanS (Vancomycin resistance protein vanS)(Vancomycin histidine protein kinase) [K18350; EC 2.7.13.3]
  CLD_2656: DNA-binding response regulator [K18344]
  CLD_0386: DNA-binding response regulator [K18349]
  CLD_0506: regulatory protein VanR [K18349]
  ddlB (CLD_0290): D-alanine--D-alanine ligase [K01921; EC 6.3.2.4]
  alr (CLD_0476): alanine racemase [K01775; EC 5.1.1.1]
  alr (CLD_1110): alanine racemase [K01775; EC 5.1.1.1]
  alr (CLD_2898): alanine racemase [K01775; EC 5.1.1.1]
  murF (CLD_3092): UDP-N-acetylmuramoyl-tripeptide--D-alanyl-D-alanine ligase [K01929; EC 6.3.2.10]
  mraY (CLD_3091): phospho-N-acetylmuramoyl-pentapeptide-transferase [K01000; EC 2.7.8.13]
  mraY (CLD_3682): phospho-N-acetylmuramoyl-pentapeptide-transferase [K01000; EC 2.7.8.13]
  murG (CLD_1813): undecaprenyldiphospho-muramoylpentapeptide beta-N-acetylglucosaminyltransferase [K02563; EC 2.4.1.227]
  CLD_0147: D-alanyl-D-alanine carboxypeptidase family protein [K07260; EC 3.4.17.14]
  CLD_3528: D-alanyl-D-alanine carboxypeptidase family protein [K07260; EC 3.4.17.14]
